XMP biosynthesis via de novo pathway in Carpinus fangiana

Class: Purine metabolism. Proteins placed by automatic annotation (unreviewed entries).

Sub-pathway: XMP from IMP
Step 1 of 1: IMP dehydrogenase (EC 1.1.1.205). Genes: FH972_022725 (A0A5N6KTE1), FH972_019380 (A0A5N6RSY1)
  IMP + NAD(+) + H2O = XMP + NADH + H(+) [RHEA:11708]
